Tetrahydrofolate biosynthesis in Halorubrum aidingense JCM 13560

Class: Cofactor biosynthesis. Proteins placed by automatic annotation (unreviewed entries).

Sub-pathway: 2-amino-4-hydroxy-6-hydroxymethyl-7,8-dihydropteridine diphosphate from 7,8-dihydroneopterin triphosphate
Step 3 of 4: dihydroneopterin aldolase (EC 4.1.2.25). Genes: mptD (C461_13391, M0P6B7)
  7,8-dihydroneopterin = 6-hydroxymethyl-7,8-dihydropterin + glycolaldehyde [RHEA:10540]
Step 4 of 4: 2-amino-4-hydroxy-6-hydroxymethyldihydropteridine diphosphokinase (EC 2.7.6.3). Genes: mptE (C461_06499, M0PHF2)
  6-hydroxymethyl-7,8-dihydropterin + ATP = (7,8-dihydropterin-6-yl)methyl diphosphate + AMP + H(+) [RHEA:11412]
